One subsystem of AGORA2 Paeniclostridium sordellii W2975, a genome-scale metabolic model of Paeniclostridium sordellii W2975, version 2.01: 9 reactions and 8 genes.
Reactions are grouped by the subsystem they have in other AGORA2 strains.

reaction | equation | compartment | EC | gene rule | PMID
3,4-Dihydroxy-2-butanone-4-phosphate synthase | D-ribulose 5-phosphate(2-) => 3,4-dihydroxy-2-butanone 4-phosphate + Formate + proton | cytoplasm | 4.1.99.12 | Paeniclostridium_sordellii_W2975__.RAST.CDS.2350 and Paeniclostridium_sordellii_W2975__.RAST.CDS.2350 | -
riboflavin synthase | 4-(1-D-Ribitylamino)-5-aminouracil + 3,4-dihydroxy-2-butanone 4-phosphate => 6,7-Dimethyl-8-(1-D-ribityl)lumazine + 2 Water + hydrogenphosphate | cytoplasm | 2.5.1.9 | Paeniclostridium_sordellii_W2975__.RAST.CDS.2349 | -
riboflavin synthase | 2 6,7-Dimethyl-8-(1-D-ribityl)lumazine => 4-(1-D-Ribitylamino)-5-aminouracil + Riboflavin | cytoplasm | 2.5.1.9 | Paeniclostridium_sordellii_W2975__.RAST.CDS.2351 | -
Riboflavin Kinase | ATP + Riboflavin => ADP + FMN + proton | cytoplasm | 2.7.1.26 | Paeniclostridium_sordellii_W2975__.RAST.CDS.1331 and Paeniclostridium_sordellii_W2975__.RAST.CDS.1331 | -
FMN Adenylyltransferase | ATP + FMN + proton => Flavin adenine dinucleotide oxidized + Diphosphate | cytoplasm | 2.7.7.2 | Paeniclostridium_sordellii_W2975__.RAST.CDS.1331 and Paeniclostridium_sordellii_W2975__.RAST.CDS.1331 | -
GTP cyclohydrolase II | GTP + 3 Water => 2,5-Diamino-6-hydroxy-4-(5-phosphoribosylamino)-pyrimidine + Formate + 2 proton + Diphosphate | cytoplasm | 3.5.4.25 | Paeniclostridium_sordellii_W2975__.RAST.CDS.2350 | -
diaminohydroxyphosphoribosylaminopyrimidine deaminase | 2,5-Diamino-6-hydroxy-4-(5-phosphoribosylamino)-pyrimidine + Water + proton => 5-Amino-6-(5-phosphoribosylamino)uracil + Ammonium | cytoplasm | 3.5.4.26 | Paeniclostridium_sordellii_W2975__.RAST.CDS.2352 and Paeniclostridium_sordellii_W2975__.RAST.CDS.2352 | -
5-amino-6-(5-phosphoribosylamino)uracil reductase | 5-Amino-6-(5-phosphoribosylamino)uracil + proton + Nicotinamide adenine dinucleotide phosphate - reduced => 5-Amino-6-(5-phosphoribitylamino)uracil + Nicotinamide adenine dinucleotide phosphate | cytoplasm | 1.1.1.193 | Paeniclostridium_sordellii_W2975__.RAST.CDS.2352 | -
GTP diphosphokinase | ATP + GTP => AMP + Guanosine 3-diphosphate 5-triphosphate + proton | cytoplasm | 2.7.6.5 | Paeniclostridium_sordellii_W2975__.RAST.CDS.2920 or Paeniclostridium_sordellii_W2975__.RAST.CDS.3058 or Paeniclostridium_sordellii_W2975__.RAST.CDS.2494 | -

Subsystem: Vitamin B2 metabolism